# Cell division > meiotic recombination > meiotic crossover > class II interference-insensitive crossover pathway > MUS81-dependent pathway

Organism: Chenopodium quinoa
Source: MapMan bin assignment (MapMan store resource 546)

Cell division > meiotic recombination > meiotic crossover > class II interference-insensitive crossover pathway > MUS81-dependent pathway > MUS81-EME1 Holliday junction cleavage heterodimer (6):
- aur62017954-ra
- aur62026814-ra
- aur62037239-ra
- aur62002442-ra
- aur62044021-ra
- aur62003644-ra

Identifier: 13.3.5.2.1
Parent bin: Cell division > meiotic recombination > meiotic crossover > class II interference-insensitive crossover pathway
Child terms with annotated genes: Cell division > meiotic recombination > meiotic crossover > class II interference-insensitive crossover pathway > MUS81-dependent pathway > MUS81-EME1 Holliday junction cleavage heterodimer (6)
